Organism: Torulaspora globosa. Proteins placed by automatic annotation (unreviewed entries).

Sub-pathway: isopentenyl diphosphate from (R)-mevalonate
Step 1 of 3: mevalonate kinase (EC 2.7.1.36). Genes: HG536_0A08190 (A0A7G3ZBW8), HG537_0F01530 (A0A7H9HY58)
  (R)-mevalonate + ATP = (R)-5-phosphomevalonate + ADP + H(+) [RHEA:17065]
Step 2 of 3: phosphomevalonate kinase (EC 2.7.4.2). Genes: HG536_0D01710 (A0A7G3ZGL3), HG537_0C01710 (A0A7H9HP22)
  (R)-5-phosphomevalonate + ATP = (R)-5-diphosphomevalonate + ADP [RHEA:16341]

Pathway: isopentenyl diphosphate biosynthesis via mevalonate pathway (isoprenoid biosynthesis) in Torulaspora globosa.
